Organism: Eucalyptus grandis
Source: MapMan bin assignment (MapMan 3, Phytozome 201)

Genes assigned to this bin (3):
- EUGRSUZ_H04442
- LOC104421059 (uncharacterized LOC104421059)
- LOC104423278 (uncharacterized LOC104423278)

MapMan bin: protein > synthesis > ribosomal protein > unknown > unknown
Identifier: 29.2.1.99.99
Parent bin: protein > synthesis > ribosomal protein > unknown
